Organism: Lupinus albus
Source: MapMan bin assignment (PLAZA 5.0)

Genes assigned to this bin (2):
- Lalb_Chr03g0035261
- Lalb_Chr18g0060751

MapMan bin: Carbohydrate metabolism > gluconeogenesis > cytosolic fructose-1,6-bisphosphatase
Identifier: 3.10.3
Parent bin: Carbohydrate metabolism > gluconeogenesis
